AGORA2 Escherichia albertii EC06 170: Valine, leucine, and isoleucine metabolism
Organism: Escherichia albertii EC06 170
27 reactions and 24 genes.

- (R)-2,3-Dihydroxy-3-methylpentanoate + Nicotinamide adenine dinucleotide phosphate ⇌ (R)-3-Hydroxy-3-methyl-2-oxopentanoate + proton + Nicotinamide adenine dinucleotide phosphate - reduced in the cytosol. (R)-2,3-Dihydroxy-3-methylpentanoate:NADP+ oxidoreductase (EC 1.1.1.86), encoded by Escherichia_albertii_EC06_170__.RAST.CDS.3835.
- (S)-2-Aceto-2-hydroxybutanoate ⇌ (R)-3-Hydroxy-3-methyl-2-oxopentanoate in the cytosol. (S)-2-Aceto-2-hydroxybutanoate isomerase (EC 1.1.1.86, 5.4.99.3), encoded by Escherichia_albertii_EC06_170__.RAST.CDS.3835.
- 2 isobutyryl-CoA(4-) + O2 → 2 2-Methylprop-2-enoyl-CoA + 2 Water in the cytosol. acyl-CoA dehydrogenase (Isobutiryl-CoA) (EC 1.3.8.1), encoded by Escherichia_albertii_EC06_170__.RAST.CDS.2630 or Escherichia_albertii_EC06_170__.RAST.CDS.252 or Escherichia_albertii_EC06_170__.RAST.CDS.3047.
- (R)-2,3-Dihydroxy-3-methylbutanoate → 3-methyl-2-oxobutanoate + Water in the cytosol. dihydroxy-acid dehydratase (2,3-dihydroxy-3-methylbutanoate) (EC 4.2.1.9), encoded by Escherichia_albertii_EC06_170__.RAST.CDS.3828.
- 3-Carboxy-3-hydroxy-4-methylpentanoate + Coenzyme A + proton ⇌ 3-methyl-2-oxobutanoate + Acetyl-CoA + Water in the cytosol. 3-methyl-2-oxobutanoate synthase (EC 2.3.3.13, 4.1.3.12), encoded by Escherichia_albertii_EC06_170__.RAST.CDS.83.
- 2-Oxoglutarate + L-valine ⇌ 3-methyl-2-oxobutanoate + L-glutamate in the cytosol. Valine Transaminase (EC 2.6.1.42, 2.6.1.6), encoded by Escherichia_albertii_EC06_170__.RAST.CDS.3827.
- Pyruvate + L-valine ⇌ 3-methyl-2-oxobutanoate + L-alanine in the cytosol. Valine-pyruvate aminotransferase, reversible (EC 2.6.1.66), encoded by Escherichia_albertii_EC06_170__.RAST.CDS.3627.
- 2-Oxoglutarate + L-isoleucine ⇌ 3-methyl-2-oxopentanoate + L-glutamate in the cytosol. Isoleucine Transaminase (EC 2.6.1.42), encoded by Escherichia_albertii_EC06_170__.RAST.CDS.3827.
- 3-methyl-2-oxopentanoate + Coenzyme A + Nicotinamide adenine dinucleotide → 2-methylbutanoyl-CoA(4-) + Carbon dioxide + Nicotinamide adenine dinucleotide - reduced in the cytosol. 2-oxoisovalerate dehydrogenase (acylating; 3-methyl-2-oxopentanoate) (EC 1.2.1.25), no gene assigned.
- 2 2-methylbutanoyl-CoA(4-) + O2 → 2 2-methylcrotonoyl-CoA(4-) + 2 Water in the cytosol. (S)-2-methylbutanoyl-CoA:oxygen 2,3-oxidoreductase (EC 1.3.8.1), encoded by Escherichia_albertii_EC06_170__.RAST.CDS.2630 or Escherichia_albertii_EC06_170__.RAST.CDS.3047 or Escherichia_albertii_EC06_170__.RAST.CDS.252.
- 2-Oxoglutarate + L-leucine ⇌ 4-methyl-2-oxopentanoate + L-glutamate in the cytosol. Leucine Transaminase (EC 2.6.1.42, 2.6.1.6, 2.6.1.67), encoded by Escherichia_albertii_EC06_170__.RAST.CDS.3827.
- 4-methyl-2-oxopentanoate + Coenzyme A + Nicotinamide adenine dinucleotide ⇌ Carbon dioxide + Isovaleryl-CoA + Nicotinamide adenine dinucleotide - reduced in the cytosol. 2-oxoisovalerate dehydrogenase (acylating; 4-methyl-2-oxopentaoate) (EC 1.2.1.25), no gene assigned.
- (R)-2,3-Dihydroxy-3-methylpentanoate → 3-methyl-2-oxopentanoate + Water in the cytosol. Dihydroxy-acid dehydratase (2,3-dihydroxy-3-methylpentanoate) (EC 4.2.1.9), encoded by Escherichia_albertii_EC06_170__.RAST.CDS.3828.
- 3-hydroxy-2-methylpropanoate + Nicotinamide adenine dinucleotide → 2-methyl-3-oxopropanoate + proton + Nicotinamide adenine dinucleotide - reduced in the cytosol. 3 hydroxyisobutyrate dehydrogenase (EC 1.1.1.31), encoded by Escherichia_albertii_EC06_170__.RAST.CDS.3902 or Escherichia_albertii_EC06_170__.RAST.CDS.2428.
- 3-Carboxy-2-hydroxy-4-methylpentanoate + Nicotinamide adenine dinucleotide ⇌ 3-Carboxy-4-methyl-2-oxopentanoate + proton + Nicotinamide adenine dinucleotide - reduced in the cytosol. 3-isopropylmalate dehydrogenase (EC 1.1.1.85), encoded by Escherichia_albertii_EC06_170__.RAST.CDS.82.
- 3-Carboxy-2-hydroxy-4-methylpentanoate ⇌ 2-Isopropylmaleate + Water in the cytosol. 3-isopropylmalate dehydratase (EC 4.2.1.33), encoded by Escherichia_albertii_EC06_170__.RAST.CDS.80 or Escherichia_albertii_EC06_170__.RAST.CDS.81 or (Escherichia_albertii_EC06_170__.RAST.CDS.81 and Escherichia_albertii_EC06_170__.RAST.CDS.80).
- 2-Isopropylmaleate + Water ⇌ 3-Carboxy-3-hydroxy-4-methylpentanoate in the cytosol. 2-isopropylmalate hydratase (EC 4.2.1.33), encoded by Escherichia_albertii_EC06_170__.RAST.CDS.80 or Escherichia_albertii_EC06_170__.RAST.CDS.81 or (Escherichia_albertii_EC06_170__.RAST.CDS.80 and Escherichia_albertii_EC06_170__.RAST.CDS.81).
- (R)-2,3-Dihydroxy-3-methylbutanoate + Nicotinamide adenine dinucleotide phosphate ⇌ (S)-2-Acetolactate + proton + Nicotinamide adenine dinucleotide phosphate - reduced in the cytosol. ketol-acid reductoisomerase (2,3-dihydroxy-3-methylbutanoate) (EC 1.1.1.86), encoded by Escherichia_albertii_EC06_170__.RAST.CDS.3835.
- (S)-2-Acetolactate + Thiamine diphosphate ⇌ Hydroxy ethyl Thiamin diphosphate + Pyruvate in the cytosol. 2-Acetolactate pyruvate-lyase (carboxylating) (EC 2.2.1.6), encoded by (Escherichia_albertii_EC06_170__.RAST.CDS.87 or Escherichia_albertii_EC06_170__.RAST.CDS.3742 or Escherichia_albertii_EC06_170__.RAST.CDS.3826) and (Escherichia_albertii_EC06_170__.RAST.CDS.3743 or Escherichia_albertii_EC06_170__.RAST.CDS.3825 or Escherichia_albertii_EC06_170__.RAST.CDS.86).
- 2-Oxobutanoate + Hydroxy ethyl Thiamin diphosphate ⇌ (S)-2-Aceto-2-hydroxybutanoate + Thiamine diphosphate in the cytosol. (S)-2-Aceto-2-hydroxybutanoate pyruvate-lyase (carboxylating) (EC 2.2.1.6), encoded by (Escherichia_albertii_EC06_170__.RAST.CDS.3826 or Escherichia_albertii_EC06_170__.RAST.CDS.3742 or Escherichia_albertii_EC06_170__.RAST.CDS.87) and (Escherichia_albertii_EC06_170__.RAST.CDS.86 or Escherichia_albertii_EC06_170__.RAST.CDS.3825 or Escherichia_albertii_EC06_170__.RAST.CDS.3743).
- proton + Pyruvate + Thiamine diphosphate → Carbon dioxide + Hydroxy ethyl Thiamin diphosphate in the cytosol. pyruvatethiamin diphosphate acetaldehydetransferase (EC 2.2.1.6), encoded by ((Escherichia_albertii_EC06_170__.RAST.CDS.3826 or Escherichia_albertii_EC06_170__.RAST.CDS.87 or Escherichia_albertii_EC06_170__.RAST.CDS.3742) and (Escherichia_albertii_EC06_170__.RAST.CDS.3743 or Escherichia_albertii_EC06_170__.RAST.CDS.86 or Escherichia_albertii_EC06_170__.RAST.CDS.3825)) or Escherichia_albertii_EC06_170__.RAST.CDS.121.
- S-Acetyldihydrolipoamide + Thiamine diphosphate → Hydroxy ethyl Thiamin diphosphate + lipoamide in the cytosol. Lipoamide synthase (EC 1.2.4.1), encoded by Escherichia_albertii_EC06_170__.RAST.CDS.121.
- (S)-2-Acetolactate ⇌ 2-Oxo-3-hydroxyisovalerate in the cytosol. (S)-2-Acetolactate isomerase (EC 5.4.99.3, 1.1.1.86), encoded by Escherichia_albertii_EC06_170__.RAST.CDS.3835.
- (R)-2,3-Dihydroxy-3-methylbutanoate + Nicotinamide adenine dinucleotide phosphate ⇌ 2-Oxo-3-hydroxyisovalerate + proton + Nicotinamide adenine dinucleotide phosphate - reduced in the cytosol. ketol-acid reductoisomerase (2,3-dihydroxy-3-methylbutanoate) (EC 1.1.1.86), encoded by Escherichia_albertii_EC06_170__.RAST.CDS.3835.
- 2-methylacetoacetyl-CoA(4-) + Coenzyme A → Acetyl-CoA + Propanoyl-CoA in the cytosol. 2-Methylacetyl-CoA thiolase (EC 2.3.1.16), encoded by Escherichia_albertii_EC06_170__.RAST.CDS.3901 or Escherichia_albertii_EC06_170__.RAST.CDS.2429.
- proton + (S)-methylmalonyl-CoA(5-) → Carbon dioxide + Propanoyl-CoA in the cytosol. Methylmalonyl Coenzyme A Decarboxylase (EC 4.1.1.9), encoded by Escherichia_albertii_EC06_170__.RAST.CDS.2935.
- Coenzyme A + Nicotinamide adenine dinucleotide + Propanal → proton + Nicotinamide adenine dinucleotide - reduced + Propanoyl-CoA in the cytosol. methylmalonate-semialdehyde dehydrogenase (propanol) (EC 1.2.1.27), encoded by Escherichia_albertii_EC06_170__.RAST.CDS.2042.

Genes: Escherichia_albertii_EC06_170__.RAST.CDS.3835, Escherichia_albertii_EC06_170__.RAST.CDS.83, Escherichia_albertii_EC06_170__.RAST.CDS.3826, Escherichia_albertii_EC06_170__.RAST.CDS.3742, Escherichia_albertii_EC06_170__.RAST.CDS.87, Escherichia_albertii_EC06_170__.RAST.CDS.86, Escherichia_albertii_EC06_170__.RAST.CDS.3825, Escherichia_albertii_EC06_170__.RAST.CDS.3743, Escherichia_albertii_EC06_170__.RAST.CDS.121, Escherichia_albertii_EC06_170__.RAST.CDS.2630, Escherichia_albertii_EC06_170__.RAST.CDS.3047, Escherichia_albertii_EC06_170__.RAST.CDS.252, Escherichia_albertii_EC06_170__.RAST.CDS.3828, Escherichia_albertii_EC06_170__.RAST.CDS.3902, Escherichia_albertii_EC06_170__.RAST.CDS.2428, Escherichia_albertii_EC06_170__.RAST.CDS.3827, Escherichia_albertii_EC06_170__.RAST.CDS.82, Escherichia_albertii_EC06_170__.RAST.CDS.80, Escherichia_albertii_EC06_170__.RAST.CDS.81, Escherichia_albertii_EC06_170__.RAST.CDS.3901, Escherichia_albertii_EC06_170__.RAST.CDS.2429, Escherichia_albertii_EC06_170__.RAST.CDS.2935, Escherichia_albertii_EC06_170__.RAST.CDS.2042, Escherichia_albertii_EC06_170__.RAST.CDS.3627